Organism: Fragaria x ananassa
Source: PlantRegMap (part 2 of 5)
Method: promoter scan with the factor's binding motif, no further support

Genes with the motif in their promoter, continued:
FANhyb_icon00038207_a.1.g00001.1 FANhyb_icon00038250_a.1.g00001.1 FANhyb_icon00038266_a.1.g00001.1 FANhyb_icon00038393_a.1.g00001.1 FANhyb_icon00038570_a.1.g00001.1 FANhyb_icon00038607_a.1.g00001.1 FANhyb_icon00038626_a.1.g00001.1 FANhyb_icon00038643_a.1.g00001.1 FANhyb_icon00038668_a.1.g00001.1 FANhyb_icon00038772_a.1.g00001.1 FANhyb_icon00038835_a.1.g00001.1 FANhyb_icon00038916_a.1.g00001.1 FANhyb_icon00039030_a.1.g00001.1 FANhyb_icon00039046_a.1.g00001.1 FANhyb_icon00039187_a.1.g00001.1 FANhyb_icon00039194_a.1.g00001.1 FANhyb_icon00039251_a.1.g00001.1 FANhyb_icon00039342_a.1.g00001.1 FANhyb_icon00039353_a.1.g00001.1 FANhyb_icon00039372_a.1.g00001.1 FANhyb_icon00039479_a.1.g00001.1 FANhyb_icon00039540_a.1.g00001.1 FANhyb_icon00039626_a.1.g00001.1 FANhyb_icon00039713_a.1.g00001.1 FANhyb_icon00039864_a.1.g00001.1
FANhyb_icon00039969_a.1.g00001.1 FANhyb_icon00040024_a.1.g00001.1 FANhyb_icon00040108_a.1.g00001.1 FANhyb_icon00040114_a.1.g00001.1 FANhyb_icon00040178_a.1.g00001.1 FANhyb_icon00040402_a.1.g00001.1 FANhyb_icon00040446_a.1.g00001.1 FANhyb_icon00040599_a.1.g00001.1 FANhyb_icon00040618_a.1.g00001.1 FANhyb_icon00040719_a.1.g00002.1 FANhyb_icon00040797_a.1.g00001.1 FANhyb_icon00040797_a.1.g00002.1 FANhyb_icon00040873_a.1.g00001.1 FANhyb_icon00040964_a.1.g00001.1 FANhyb_icon00040986_a.1.g00001.1 FANhyb_icon00040990_a.1.g00001.1 FANhyb_icon00041025_a.1.g00001.1 FANhyb_icon00041043_a.1.g00001.1 FANhyb_icon00041176_a.1.g00001.1 FANhyb_icon00041202_a.1.g00001.1 FANhyb_icon00041243_a.1.g00001.1 FANhyb_icon00041256_a.1.g00001.1 FANhyb_icon00041386_a.1.g00001.1 FANhyb_icon00041398_a.1.g00001.1 FANhyb_icon00041488_a.1.g00001.1
FANhyb_icon00041488_a.1.g00002.1 FANhyb_icon00041543_a.1.g00001.1 FANhyb_icon00041545_a.1.g00001.1 FANhyb_icon00041608_a.1.g00001.1 FANhyb_icon00041673_a.1.g00001.1 FANhyb_icon00041697_a.1.g00001.1 FANhyb_icon00041777_a.1.g00001.1 FANhyb_icon00042056_a.1.g00001.1 FANhyb_icon00042178_a.1.g00001.1 FANhyb_icon00042200_a.1.g00001.1 FANhyb_icon00042312_a.1.g00001.1 FANhyb_icon00042383_a.1.g00001.1 FANhyb_icon00042406_a.1.g00001.1 FANhyb_icon00042521_a.1.g00001.1 FANhyb_icon00042738_a.1.g00001.1 FANhyb_icon00042790_a.1.g00001.1 FANhyb_icon00042861_a.1.g00001.1 FANhyb_icon00042900_a.1.g00001.1 FANhyb_icon00042941_a.1.g00001.1 FANhyb_icon00042950_a.1.g00001.1 FANhyb_icon00042974_a.1.g00001.1 FANhyb_icon00042981_a.1.g00001.1 FANhyb_icon00042999_a.1.g00001.1 FANhyb_icon00043230_a.1.g00001.1 FANhyb_icon00043291_a.1.g00001.1
FANhyb_icon00043333_a.1.g00001.1 FANhyb_icon00043338_a.1.g00001.1 FANhyb_icon00043353_a.1.g00001.1 FANhyb_icon00043376_a.1.g00001.1 FANhyb_icon00043409_a.1.g00001.1 FANhyb_icon00043606_a.1.g00001.1 FANhyb_icon00043615_a.1.g00001.1 FANhyb_icon00043636_a.1.g00001.1 FANhyb_icon00043649_a.1.g00001.1 FANhyb_icon00043653_a.1.g00001.1 FANhyb_icon00043726_a.1.g00001.1 FANhyb_icon00043788_a.1.g00001.1 FANhyb_icon00043892_a.1.g00001.1 FANhyb_icon00043900_a.1.g00001.1 FANhyb_icon00043993_a.1.g00001.1 FANhyb_icon00044000_a.1.g00001.1 FANhyb_icon00044084_a.1.g00001.1 FANhyb_icon00044108_a.1.g00001.1 FANhyb_icon00044146_a.1.g00001.1 FANhyb_icon00044167_a.1.g00001.1 FANhyb_icon00044190_a.1.g00001.1 FANhyb_icon00044290_a.1.g00001.1 FANhyb_icon00044342_a.1.g00001.1 FANhyb_icon00044344_a.1.g00001.1 FANhyb_icon00044437_a.1.g00001.1
FANhyb_icon00044552_a.1.g00001.1 FANhyb_icon00044568_a.1.g00001.1 FANhyb_icon00044690_a.1.g00001.1 FANhyb_icon00044701_a.1.g00001.1 FANhyb_icon00044749_a.1.g00001.1 FANhyb_icon00044755_a.1.g00001.1 FANhyb_icon00044761_a.1.g00001.1 FANhyb_icon00044834_a.1.g00001.1 FANhyb_icon00044847_a.1.g00001.1 FANhyb_icon00044863_a.1.g00001.1 FANhyb_icon00045012_a.1.g00001.1 FANhyb_icon00045014_a.1.g00001.1 FANhyb_icon00045088_a.1.g00001.1 FANhyb_icon00045158_a.1.g00001.1 FANhyb_icon00045175_a.1.g00001.1 FANhyb_icon00045296_a.1.g00001.1 FANhyb_icon00045327_a.1.g00001.1 FANhyb_icon00045353_a.1.g00001.1 FANhyb_icon00045389_a.1.g00001.1 FANhyb_icon00045555_a.1.g00001.1 FANhyb_icon00045577_a.1.g00001.1 FANhyb_icon00045594_a.1.g00001.1 FANhyb_icon00045648_a.1.g00001.1 FANhyb_icon00045666_a.1.g00001.1 FANhyb_icon00045805_a.1.g00001.1
FANhyb_icon00045921_a.1.g00001.1 FANhyb_icon00046137_a.1.g00001.1 FANhyb_icon00046239_a.1.g00001.1 FANhyb_icon00046366_a.1.g00001.1 FANhyb_icon00046442_a.1.g00001.1 FANhyb_icon00046565_a.1.g00001.1 FANhyb_icon00046596_a.1.g00001.1 FANhyb_icon00046738_a.1.g00001.1 FANhyb_icon00046779_a.1.g00001.1 FANhyb_icon00046779_a.1.g00002.1 FANhyb_icon00046788_a.1.g00002.1 FANhyb_icon00046810_a.1.g00001.1 FANhyb_icon00046872_a.1.g00001.1 FANhyb_icon00046912_a.1.g00001.1 FANhyb_icon00047015_a.1.g00001.1 FANhyb_icon00047099_a.1.g00001.1 FANhyb_icon00047278_a.1.g00001.1 FANhyb_icon00047386_a.1.g00001.1 FANhyb_icon00047389_a.1.g00001.1 FANhyb_icon00047476_a.1.g00001.1 FANhyb_icon00047482_a.1.g00001.1 FANhyb_icon00047527_a.1.g00001.1 FANhyb_icon00047583_a.1.g00001.1 FANhyb_icon00047634_a.1.g00001.1 FANhyb_icon00047720_a.1.g00001.1
FANhyb_icon00047920_a.1.g00001.1 FANhyb_icon00048008_a.1.g00001.1 FANhyb_icon00048013_a.1.g00001.1 FANhyb_icon00048081_a.1.g00001.1 FANhyb_icon00048185_a.1.g00001.1 FANhyb_icon00048213_a.1.g00001.1 FANhyb_icon00048275_a.1.g00001.1 FANhyb_icon00048278_a.1.g00001.1 FANhyb_icon00048294_a.1.g00001.1 FANhyb_icon00048616_a.1.g00001.1 FANhyb_icon00048770_a.1.g00001.1 FANhyb_icon00048886_a.1.g00001.1 FANhyb_icon00048979_a.1.g00001.1 FANhyb_icon00048986_a.1.g00001.1 FANhyb_icon00049051_a.1.g00001.1 FANhyb_icon00049098_a.1.g00001.1 FANhyb_icon00049133_a.1.g00001.1 FANhyb_icon00049144_a.1.g00001.1 FANhyb_icon00049293_a.1.g00001.1 FANhyb_icon00049298_a.1.g00001.1 FANhyb_icon00049312_a.1.g00001.1 FANhyb_icon00049450_a.1.g00001.1 FANhyb_icon00049592_a.1.g00001.1 FANhyb_icon00049595_a.1.g00001.1 FANhyb_icon00049864_a.1.g00001.1
FANhyb_icon00049934_a.1.g00001.1 FANhyb_icon00050028_a.1.g00001.1 FANhyb_icon00050107_a.1.g00002.1 FANhyb_icon00050110_a.1.g00001.1 FANhyb_icon00050125_a.1.g00001.1 FANhyb_icon00050136_a.1.g00001.1 FANhyb_icon00050251_a.1.g00001.1 FANhyb_icon00050253_a.1.g00001.1 FANhyb_icon00050536_a.1.g00001.1 FANhyb_icon00050602_a.1.g00001.1 FANhyb_icon00050784_a.1.g00001.1 FANhyb_icon00050788_a.1.g00001.1 FANhyb_icon00050809_a.1.g00001.1 FANhyb_icon00050818_a.1.g00001.1 FANhyb_icon00050933_a.1.g00001.1 FANhyb_icon00050974_a.1.g00001.1 FANhyb_icon00051093_a.1.g00001.1 FANhyb_icon00051094_a.1.g00001.1 FANhyb_icon00051125_a.1.g00001.1 FANhyb_icon00051125_a.1.g00002.1 FANhyb_icon00051144_a.1.g00001.1 FANhyb_icon00051176_a.1.g00001.1 FANhyb_icon00051182_a.1.g00001.1 FANhyb_icon00051185_a.1.g00001.1 FANhyb_icon00051222_a.1.g00001.1
FANhyb_icon00051325_a.1.g00001.1 FANhyb_icon00051374_a.1.g00001.1 FANhyb_icon00051398_a.1.g00001.1 FANhyb_icon00051423_a.1.g00001.1 FANhyb_icon00051509_a.1.g00001.1 FANhyb_icon00051605_a.1.g00001.1 FANhyb_icon00051885_a.1.g00001.1 FANhyb_icon00052223_a.1.g00001.1 FANhyb_icon00052269_a.1.g00001.1 FANhyb_icon00052274_a.1.g00001.1 FANhyb_icon00052351_a.1.g00001.1 FANhyb_icon00052387_a.1.g00001.1 FANhyb_icon00052593_a.1.g00001.1 FANhyb_icon00052594_a.1.g00001.1 FANhyb_icon00052606_a.1.g00001.1 FANhyb_icon00052759_a.1.g00001.1 FANhyb_icon00052997_a.1.g00001.1 FANhyb_icon00053040_a.1.g00001.1 FANhyb_icon00053200_a.1.g00001.1 FANhyb_icon00053215_a.1.g00001.1 FANhyb_icon00053341_a.1.g00001.1 FANhyb_icon00053345_a.1.g00001.1 FANhyb_icon00053370_a.1.g00001.1 FANhyb_icon00053605_a.1.g00001.1 FANhyb_icon00053646_a.1.g00002.1
FANhyb_icon00053712_a.1.g00001.1 FANhyb_icon00053909_a.1.g00001.1 FANhyb_icon00053931_a.1.g00001.1 FANhyb_icon00053990_a.1.g00001.1 FANhyb_icon00054014_a.1.g00001.1 FANhyb_icon00054218_a.1.g00001.1 FANhyb_icon00054487_a.1.g00001.1 FANhyb_icon00054492_a.1.g00001.1 FANhyb_icon00054513_a.1.g00001.1 FANhyb_icon00054542_a.1.g00001.1 FANhyb_icon00054542_a.1.g00002.1 FANhyb_icon00054712_a.1.g00001.1 FANhyb_icon00054764_a.1.g00001.1 FANhyb_icon00054866_a.1.g00001.1 FANhyb_icon00054939_a.1.g00001.1 FANhyb_icon00054941_a.1.g00001.1 FANhyb_icon00054963_a.1.g00001.1 FANhyb_icon00055135_a.1.g00001.1 FANhyb_icon00055136_a.1.g00001.1 FANhyb_icon00055479_a.1.g00001.1 FANhyb_icon00055649_a.1.g00002.1 FANhyb_icon00055807_a.1.g00001.1 FANhyb_icon00056291_a.1.g00001.1 FANhyb_icon00056394_a.1.g00001.1 FANhyb_icon00056564_a.1.g00001.1
FANhyb_icon00056742_a.1.g00001.1 FANhyb_icon00056800_a.1.g00001.1 FANhyb_icon00056817_a.1.g00001.1 FANhyb_icon00056857_a.1.g00001.1 FANhyb_icon00056998_a.1.g00001.1 FANhyb_icon00057020_a.1.g00001.1 FANhyb_icon00057282_a.1.g00002.1 FANhyb_icon00057432_a.1.g00001.1 FANhyb_icon00057595_a.1.g00001.1 FANhyb_icon00057601_a.1.g00001.1 FANhyb_icon00057609_a.1.g00001.1 FANhyb_icon00057794_a.1.g00001.1 FANhyb_icon00058285_a.1.g00001.1 FANhyb_icon00058459_a.1.g00001.1 FANhyb_icon00058537_a.1.g00001.1 FANhyb_icon00058649_a.1.g00001.1 FANhyb_icon00058721_a.1.g00001.1 FANhyb_icon00058822_a.1.g00001.1 FANhyb_icon00058855_a.1.g00001.1 FANhyb_icon00058966_a.1.g00001.1 FANhyb_icon00059039_a.1.g00001.1 FANhyb_icon00059189_a.1.g00001.1 FANhyb_icon00059436_a.1.g00001.1 FANhyb_icon00059454_a.1.g00001.1 FANhyb_icon00059461_a.1.g00001.1
FANhyb_icon00059488_a.1.g00001.1 FANhyb_icon00059556_a.1.g00001.1 FANhyb_icon00059573_a.1.g00001.1 FANhyb_icon00059726_a.1.g00001.1 FANhyb_icon00059728_a.1.g00001.1 FANhyb_icon00059834_a.1.g00001.1 FANhyb_icon00059852_a.1.g00001.1 FANhyb_icon00059861_a.1.g00001.1 FANhyb_icon00059916_a.1.g00001.1 FANhyb_icon00060200_a.1.g00001.1 FANhyb_icon00060200_a.1.g00002.1 FANhyb_icon00060251_a.1.g00001.1 FANhyb_icon00060300_a.1.g00001.1 FANhyb_icon00060305_a.1.g00001.1 FANhyb_icon00060562_a.1.g00001.1 FANhyb_icon00060631_a.1.g00001.1 FANhyb_icon00060709_a.1.g00001.1 FANhyb_icon00060714_a.1.g00001.1 FANhyb_icon00060974_a.1.g00001.1 FANhyb_icon00061140_a.1.g00001.1 FANhyb_icon00061261_a.1.g00001.1 FANhyb_icon00061390_a.1.g00001.1 FANhyb_icon00061547_a.1.g00001.1 FANhyb_icon00061673_a.1.g00001.1 FANhyb_icon00062034_a.1.g00001.1
FANhyb_icon00062430_a.1.g00001.1 FANhyb_icon00062782_a.1.g00001.1 FANhyb_icon00062800_a.1.g00001.1 FANhyb_icon00062979_a.1.g00001.1 FANhyb_icon00063054_a.1.g00001.1 FANhyb_icon00063254_a.1.g00001.1 FANhyb_icon00063424_a.1.g00001.1 FANhyb_icon00063435_a.1.g00001.1 FANhyb_icon00063629_a.1.g00001.1 FANhyb_icon00063649_a.1.g00001.1 FANhyb_icon00063758_a.1.g00001.1 FANhyb_icon00063842_a.1.g00001.1 FANhyb_icon00064213_a.1.g00001.1 FANhyb_icon00064217_a.1.g00001.1 FANhyb_icon00064609_a.1.g00001.1 FANhyb_icon00064686_a.1.g00001.1 FANhyb_icon00064689_a.1.g00001.1 FANhyb_icon00064798_a.1.g00001.1 FANhyb_icon00064920_a.1.g00001.1 FANhyb_icon00065056_a.1.g00001.1 FANhyb_icon00065414_a.1.g00001.1 FANhyb_icon00065555_a.1.g00002.1 FANhyb_icon00065871_a.1.g00001.1 FANhyb_icon00065871_a.1.g00002.1 FANhyb_icon00065919_a.1.g00001.1
FANhyb_icon00066027_a.1.g00001.1 FANhyb_icon00066139_a.1.g00001.1 FANhyb_icon00066269_a.1.g00001.1 FANhyb_icon13332999_s.1.g00001.1 FANhyb_icon13339973_r.1.g00001.1 FANhyb_icon13340483_r.1.g00001.1 FANhyb_icon13342275_r.1.g00001.1 FANhyb_icon13350301_o.1.g00001.1 FANhyb_icon13362925_r.1.g00001.1 FANhyb_icon13382529_r.1.g00001.1 FANhyb_icon13417369_s.1.g00001.1 FANhyb_icon13421523_r.1.g00001.1 FANhyb_icon13434559_s.1.g00001.1 FANhyb_icon13438021_s.1.g00001.1 FANhyb_icon13438377_s.1.g00001.1 FANhyb_icon13451445_r.1.g00001.1 FANhyb_icon13477969_s.1.g00001.1 FANhyb_icon13484783_r.1.g00001.1 FANhyb_icon13501235_r.1.g00001.1 FANhyb_icon13507373_r.1.g00001.1 FANhyb_icon13508353_s.1.g00001.1 FANhyb_icon13509069_o.1.g00001.1 FANhyb_icon13523235_r.1.g00001.1 FANhyb_icon13526997_s.1.g00001.1 FANhyb_icon13576083_r.1.g00001.1
FANhyb_icon13582513_r.1.g00001.1 FANhyb_icon13586797_o.1.g00001.1 FANhyb_icon13620707_s.1.g00001.1 FANhyb_icon13625729_r.1.g00001.1 FANhyb_icon13632983_r.1.g00001.1 FANhyb_icon13651491_s.1.g00001.1 FANhyb_icon13651921_r.1.g00001.1 FANhyb_icon13652149_r.1.g00001.1 FANhyb_icon13659095_s.1.g00001.1 FANhyb_icon13673035_s.1.g00001.1 FANhyb_icon13681651_s.1.g00001.1 FANhyb_icon13685319_r.1.g00001.1 FANhyb_icon13710523_r.1.g00001.1 FANhyb_icon13732337_r.1.g00001.1 FANhyb_icon13770905_r.1.g00001.1 FANhyb_icon13791075_r.1.g00001.1 FANhyb_icon13797829_s.1.g00001.1 FANhyb_icon13797831_s.1.g00001.1 FANhyb_icon13822497_r.1.g00001.1 FANhyb_icon13824183_s.1.g00001.1 FANhyb_icon13824185_s.1.g00001.1 FANhyb_icon13839751_s.1.g00001.1 FANhyb_icon13844477_r.1.g00001.1 FANhyb_icon13868915_o.1.g00001.1 FANhyb_icon13884491_r.1.g00001.1
FANhyb_icon13896611_r.1.g00001.1 FANhyb_icon13898967_r.1.g00001.1 FANhyb_icon13899599_s.1.g00001.1 FANhyb_icon13923181_r.1.g00001.1 FANhyb_icon13936345_r.1.g00001.1 FANhyb_icon13939383_r.1.g00001.1 FANhyb_icon13952237_o.1.g00001.1 FANhyb_icon13954151_r.1.g00001.1 FANhyb_icon13986195_s.1.g00001.1 FANhyb_icon14015289_r.1.g00001.1 FANhyb_icon14016943_r.1.g00001.1 FANhyb_icon14036399_o.1.g00001.1 FANhyb_icon14049621_s.1.g00001.1 FANhyb_icon14063859_r.1.g00001.1 FANhyb_icon14066109_r.1.g00001.1 FANhyb_icon14068767_r.1.g00001.1 FANhyb_icon14075093_r.1.g00001.1 FANhyb_icon14079695_s.1.g00001.1 FANhyb_icon14094077_s.1.g00001.1 FANhyb_icon14122303_r.1.g00001.1 FANhyb_icon14122303_r.1.g00002.1 FANhyb_icon14124793_r.1.g00001.1 FANhyb_icon14147273_s.1.g00001.1 FANhyb_icon14164831_o.1.g00001.1 FANhyb_icon14189489_r.1.g00001.1
FANhyb_icon14191409_r.1.g00001.1 FANhyb_icon14203573_s.1.g00001.1 FANhyb_icon14230687_s.1.g00001.1 FANhyb_icon14240957_s.1.g00001.1 FANhyb_icon14244959_s.1.g00001.1 FANhyb_icon14265223_r.1.g00001.1 FANhyb_icon14302313_r.1.g00001.1 FANhyb_icon14312305_s.1.g00001.1 FANhyb_icon14351707_s.1.g00001.1 FANhyb_icon14359179_s.1.g00001.1 FANhyb_icon14363805_s.1.g00001.1 FANhyb_icon14366691_o.1.g00001.1 FANhyb_icon14369361_r.1.g00001.1 FANhyb_icon14381777_s.1.g00001.1 FANhyb_icon14395585_r.1.g00001.1 FANhyb_icon14427107_r.1.g00001.1 FANhyb_icon14431833_s.1.g00001.1 FANhyb_icon14437939_o.1.g00001.1 FANhyb_icon14460463_r.1.g00001.1 FANhyb_icon14466455_r.1.g00001.1 FANhyb_icon14467987_s.1.g00001.1 FANhyb_icon14467987_s.1.g00002.1 FANhyb_icon14488253_s.1.g00001.1 FANhyb_icon14490457_s.1.g00001.1 FANhyb_icon14506579_r.1.g00001.1
FANhyb_icon14515899_r.1.g00001.1 FANhyb_icon14541541_r.1.g00001.1 FANhyb_icon14547993_s.1.g00001.1 FANhyb_icon14547995_s.1.g00001.1 FANhyb_icon14553281_s.1.g00001.1 FANhyb_icon14589825_r.1.g00001.1 FANhyb_icon14607945_r.1.g00001.1 FANhyb_icon14629641_s.1.g00001.1 FANhyb_icon14638561_r.1.g00001.1 FANhyb_icon14640459_r.1.g00001.1 FANhyb_icon14640459_r.1.g00002.1 FANhyb_icon14643325_r.1.g00001.1 FANhyb_icon14678069_r.1.g00001.1 FANhyb_icon14696335_s.1.g00001.1 FANhyb_icon14702579_s.1.g00001.1 FANhyb_icon14746187_s.1.g00001.1 FANhyb_icon14753711_r.1.g00001.1 FANhyb_icon14769687_s.1.g00001.1 FANhyb_icon14784235_s.1.g00001.1 FANhyb_icon14785881_s.1.g00001.1 FANhyb_icon14793351_o.1.g00001.1 FANhyb_icon14806195_r.1.g00001.1 FANhyb_icon14820327_o.1.g00001.1 FANhyb_icon14838779_r.1.g00001.1 FANhyb_icon14845213_r.1.g00001.1
FANhyb_icon14888333_r.1.g00001.1 FANhyb_icon14952687_s.1.g00001.1 FANhyb_icon14957111_s.1.g00001.1 FANhyb_icon14961197_r.1.g00001.1 FANhyb_icon14970309_r.1.g00001.1 FANhyb_icon14978321_r.1.g00001.1 FANhyb_icon15013037_s.1.g00001.1 FANhyb_icon15044401_s.1.g00001.1 FANhyb_icon15047123_r.1.g00001.1 FANhyb_icon15051533_s.1.g00001.1 FANhyb_icon15052689_s.1.g00001.1 FANhyb_icon15070359_s.1.g00001.1 FANhyb_icon15073987_o.1.g00001.1 FANhyb_icon15082811_o.1.g00001.1 FANhyb_icon15097687_s.1.g00001.1 FANhyb_icon15134159_r.1.g00001.1 FANhyb_icon15140005_o.1.g00001.1 FANhyb_icon15149025_s.1.g00001.1 FANhyb_icon15149345_o.1.g00001.1 FANhyb_icon15158337_r.1.g00001.1 FANhyb_icon15163373_s.1.g00001.1 FANhyb_icon15174187_o.1.g00001.1 FANhyb_icon15186259_o.1.g00001.1 FANhyb_icon15195613_o.1.g00001.1 FANhyb_icon15199903_s.1.g00001.1
FANhyb_icon15202395_s.1.g00001.1 FANhyb_icon15230195_s.1.g00001.1 FANhyb_icon15230197_s.1.g00001.1 FANhyb_icon15243355_o.1.g00001.1 FANhyb_icon15255733_s.1.g00001.1 FANhyb_icon15272415_o.1.g00001.1 FANhyb_icon15275053_o.1.g00001.1 FANhyb_icon15278349_o.1.g00001.1 FANhyb_icon15289983_o.1.g00001.1 FANhyb_icon15291161_r.1.g00001.1 FANhyb_icon15300049_o.1.g00001.1 FANhyb_icon15302465_o.1.g00001.1 FANhyb_icon15302599_o.1.g00001.1 FANhyb_icon15309725_s.1.g00001.1 FANhyb_icon15321351_s.1.g00001.1 FANhyb_icon15334895_s.1.g00001.1 FANhyb_icon15337423_s.1.g00001.1 FANhyb_icon15342179_r.1.g00001.1 FANhyb_icon15344337_o.1.g00001.1 FANhyb_icon15344337_o.1.g00002.1 FANhyb_icon15385951_s.1.g00001.1 FANhyb_icon15391465_o.1.g00001.1 FANhyb_icon15397869_o.1.g00001.1 FANhyb_icon15401765_s.1.g00001.1 FANhyb_icon15401765_s.1.g00002.1
FANhyb_icon15410183_s.1.g00001.1 FANhyb_icon15420459_o.1.g00001.1 FANhyb_icon15423017_s.1.g00001.1 FANhyb_icon15426177_o.1.g00001.1 FANhyb_icon15432047_o.1.g00001.1 FANhyb_icon15433199_o.1.g00001.1 FANhyb_icon15446827_o.1.g00001.1 FANhyb_icon15446939_o.1.g00001.1 FANhyb_icon15447293_s.1.g00001.1 FANhyb_icon15453263_s.1.g00001.1 FANhyb_icon15454673_o.1.g00001.1 FANhyb_icon15462359_o.1.g00001.1 FANhyb_icon15472489_o.1.g00001.1 FANhyb_icon15492400_s.1.g00001.1 FANhyb_icon15494614_s.1.g00001.1 FANhyb_icon15498452_o.1.g00001.1 FANhyb_icon15498764_r.1.g00001.1 FANhyb_icon15509558_s.1.g00001.1 FANhyb_icon15510550_o.1.g00001.1 FANhyb_icon15513000_s.1.g00001.1 FANhyb_icon15529884_r.1.g00001.1 FANhyb_icon15545908_r.1.g00001.1 FANhyb_icon15546542_o.1.g00001.1 FANhyb_icon15569672_r.1.g00001.1 FANhyb_icon15571360_o.1.g00001.1
FANhyb_icon15582722_s.1.g00001.1 FANhyb_icon15585146_o.1.g00001.1 FANhyb_icon15621102_o.1.g00001.1 FANhyb_icon15622840_s.1.g00001.1 FANhyb_icon15652762_o.1.g00001.1 FANhyb_icon15661962_s.1.g00001.1 FANhyb_icon15671392_r.1.g00001.1 FANhyb_icon15687778_o.1.g00001.1 FANhyb_icon15688184_o.1.g00001.1 FANhyb_icon15725126_r.1.g00001.1 FANhyb_icon15742070_o.1.g00001.1 FANhyb_icon15745368_o.1.g00001.1 FANhyb_icon15750590_s.1.g00001.1 FANhyb_icon15755892_s.1.g00001.1 FANhyb_icon15761668_s.1.g00001.1 FANhyb_icon15768050_r.1.g00001.1 FANhyb_icon15787974_s.1.g00001.1 FANhyb_icon15790742_s.1.g00001.1 FANhyb_icon15790744_s.1.g00001.1 FANhyb_icon15797180_o.1.g00001.1 FANhyb_icon15801028_s.1.g00001.1 FANhyb_icon15812544_o.1.g00001.1 FANhyb_icon15812544_o.1.g00002.1 FANhyb_icon15814834_s.1.g00001.1 FANhyb_icon15821486_s.1.g00001.1
FANhyb_icon15824670_o.1.g00001.1 FANhyb_icon15825764_r.1.g00001.1 FANhyb_icon15828936_o.1.g00001.1 FANhyb_icon15833288_s.1.g00001.1 FANhyb_icon15834444_r.1.g00001.1 FANhyb_icon15843860_r.1.g00001.1 FANhyb_icon15844144_o.1.g00001.1 FANhyb_icon15845028_o.1.g00001.1 FANhyb_icon15846022_s.1.g00001.1 FANhyb_icon15857340_o.1.g00001.1 FANhyb_icon15871660_o.1.g00001.1 FANhyb_icon15879778_o.1.g00001.1 FANhyb_icon15881494_r.1.g00001.1 FANhyb_icon15882774_o.1.g00001.1 FANhyb_icon15887778_o.1.g00001.1 FANhyb_icon15892312_s.1.g00001.1 FANhyb_icon15896928_o.1.g00001.1 FANhyb_icon15910290_r.1.g00001.1 FANhyb_icon15925160_o.1.g00001.1 FANhyb_icon15934968_r.1.g00001.1 FANhyb_icon15935014_o.1.g00001.1 FANhyb_icon15946474_r.1.g00001.1 FANhyb_icon15948856_r.1.g00001.1 FANhyb_icon15949092_s.1.g00001.1 FANhyb_icon15955486_r.1.g00001.1
FANhyb_icon15955636_s.1.g00001.1 FANhyb_icon15956726_o.1.g00001.1 FANhyb_icon15977570_s.1.g00001.1 FANhyb_icon15985111_o.1.g00001.1 FANhyb_icon15997355_o.1.g00001.1 FANhyb_icon16007465_o.1.g00001.1 FANhyb_icon16011461_o.1.g00001.1 FANhyb_icon16016901_o.1.g00001.1 FANhyb_icon16019965_s.1.g00001.1 FANhyb_icon16028291_s.1.g00001.1 FANhyb_icon16031983_r.1.g00001.1 FANhyb_icon16033343_r.1.g00001.1 FANhyb_icon16035277_o.1.g00001.1 FANhyb_icon16036823_o.1.g00001.1 FANhyb_icon16042195_o.1.g00001.1 FANhyb_icon16049813_o.1.g00001.1 FANhyb_icon16050831_o.1.g00001.1 FANhyb_icon16052735_r.1.g00001.1 FANhyb_icon16053057_s.1.g00001.1 FANhyb_icon16054095_o.1.g00001.1 FANhyb_icon16065393_r.1.g00001.1 FANhyb_icon16074631_r.1.g00001.1 FANhyb_icon16083657_o.1.g00001.1 FANhyb_icon16102969_o.1.g00001.1 FANhyb_icon16116831_o.1.g00001.1
FANhyb_icon16130859_s.1.g00001.1 FANhyb_icon16143193_s.1.g00001.1 FANhyb_icon16144231_s.1.g00001.1 FANhyb_icon16148311_o.1.g00001.1 FANhyb_icon16156655_o.1.g00001.1 FANhyb_icon16161287_o.1.g00001.1 FANhyb_icon16173821_s.1.g00001.1 FANhyb_icon16180395_r.1.g00001.1 FANhyb_icon16226507_o.1.g00001.1 FANhyb_icon16227551_r.1.g00001.1 FANhyb_icon16235925_s.1.g00001.1 FANhyb_icon16240513_s.1.g00001.1 FANhyb_icon16242823_s.1.g00001.1 FANhyb_icon16245577_s.1.g00002.1 FANhyb_icon16270685_s.1.g00001.1 FANhyb_icon16272611_s.1.g00001.1 FANhyb_icon16273665_o.1.g00001.1 FANhyb_icon16277591_s.1.g00001.1 FANhyb_icon16278609_r.1.g00001.1 FANhyb_icon16280679_s.1.g00001.1 FANhyb_icon16283333_o.1.g00001.1 FANhyb_icon16283687_o.1.g00001.1 FANhyb_icon16287289_s.1.g00001.1 FANhyb_icon16318723_s.1.g00001.1 FANhyb_icon16322329_o.1.g00001.1
FANhyb_icon16326099_r.1.g00001.1 FANhyb_icon16331075_o.1.g00001.1 FANhyb_icon16332231_o.1.g00001.1 FANhyb_icon16332883_s.1.g00001.1 FANhyb_icon16336285_s.1.g00001.1 FANhyb_icon16346875_o.1.g00001.1 FANhyb_icon16353217_o.1.g00001.1 FANhyb_icon16358693_s.1.g00001.1 FANhyb_icon16375501_s.1.g00001.1 FANhyb_icon16376159_s.1.g00001.1 FANhyb_icon16377603_r.1.g00001.1 FANhyb_icon16379407_o.1.g00001.1 FANhyb_icon16380449_s.1.g00001.1 FANhyb_icon16382099_s.1.g00001.1 FANhyb_icon16389069_o.1.g00001.1 FANhyb_icon16398609_s.1.g00001.1 FANhyb_icon16403333_r.1.g00001.1 FANhyb_icon16414353_s.1.g00001.1 FANhyb_icon16419243_r.1.g00001.1 FANhyb_icon16427577_o.1.g00001.1 FANhyb_icon16432975_s.1.g00001.1 FANhyb_icon16433637_s.1.g00001.1 FANhyb_icon16437989_s.1.g00001.1 FANhyb_icon16447467_r.1.g00001.1 FANhyb_icon16464709_s.1.g00001.1
FANhyb_icon16481071_o.1.g00001.1 FANhyb_icon16489079_r.1.g00001.1 FANhyb_icon16489285_o.1.g00001.1 FANhyb_icon16490885_o.1.g00001.1 FANhyb_icon16496915_s.1.g00001.1 FANhyb_icon16499773_o.1.g00001.1 FANhyb_icon16501995_s.1.g00001.1 FANhyb_icon16507305_o.1.g00001.1 FANhyb_icon16510279_o.1.g00001.1 FANhyb_icon16511225_r.1.g00001.1 FANhyb_icon16527301_s.1.g00001.1 FANhyb_icon16533355_o.1.g00001.1 FANhyb_icon16538339_o.1.g00001.1 FANhyb_icon16546843_s.1.g00001.1 FANhyb_icon16557893_s.1.g00001.1 FANhyb_icon16558409_o.1.g00001.1 FANhyb_icon16574975_s.1.g00001.1 FANhyb_icon16574977_s.1.g00001.1 FANhyb_icon16575469_r.1.g00001.1 FANhyb_icon16578165_s.1.g00001.1 FANhyb_icon16583897_o.1.g00001.1 FANhyb_icon16594369_o.1.g00001.1 FANhyb_icon16628717_r.1.g00001.1 FANhyb_icon16632689_s.1.g00001.1 FANhyb_icon16632691_s.1.g00001.1
FANhyb_icon16641359_o.1.g00001.1 FANhyb_icon16651611_r.1.g00001.1 FANhyb_icon16654447_s.1.g00001.1 FANhyb_icon16662619_r.1.g00001.1 FANhyb_icon16672235_s.1.g00001.1 FANhyb_icon16675425_o.1.g00001.1 FANhyb_icon16687983_s.1.g00001.1 FANhyb_icon16703539_s.1.g00001.1 FANhyb_icon16731865_o.1.g00001.1 FANhyb_icon16732553_o.1.g00001.1 FANhyb_icon16740067_r.1.g00001.1 FANhyb_icon16741185_s.1.g00001.1 FANhyb_icon16746613_r.1.g00001.1 FANhyb_icon16773703_o.1.g00001.1 FANhyb_icon16775075_o.1.g00001.1 FANhyb_icon16786407_o.1.g00001.1 FANhyb_icon16787235_r.1.g00001.1 FANhyb_icon16788475_s.1.g00001.1 FANhyb_icon16799731_o.1.g00001.1 FANhyb_icon16828641_r.1.g00001.1 FANhyb_icon16831325_s.1.g00001.1 FANhyb_icon16836046_o.1.g00001.1 FANhyb_icon16842908_o.1.g00001.1 FANhyb_icon16858880_r.1.g00001.1 FANhyb_icon16886754_s.1.g00001.1
FANhyb_icon16886756_s.1.g00001.1 FANhyb_icon16888940_s.1.g00001.1 FANhyb_icon16888942_s.1.g00001.1 FANhyb_icon16892118_s.1.g00001.1 FANhyb_icon16899064_s.1.g00001.1 FANhyb_icon16900636_r.1.g00001.1 FANhyb_icon16916042_o.1.g00001.1 FANhyb_icon16916926_r.1.g00001.1 FANhyb_icon16917274_o.1.g00001.1 FANhyb_icon16918366_o.1.g00001.1 FANhyb_icon16922266_s.1.g00001.1 FANhyb_icon16925476_r.1.g00001.1 FANhyb_icon16926356_o.1.g00001.1 FANhyb_icon16938972_o.1.g00001.1 FANhyb_icon16951966_r.1.g00001.1 FANhyb_icon16970510_o.1.g00001.1 FANhyb_icon16994434_s.1.g00001.1 FANhyb_icon17000936_o.1.g00001.1 FANhyb_icon17001342_o.1.g00001.1 FANhyb_icon17045610_s.1.g00001.1 FANhyb_icon17045612_s.1.g00001.1 FANhyb_icon17049556_s.1.g00001.1 FANhyb_icon17054632_s.1.g00001.1 FANhyb_icon17055502_s.1.g00001.1 FANhyb_icon17060110_r.1.g00001.1
FANhyb_icon17061908_s.1.g00001.1 FANhyb_icon17062182_o.1.g00001.1 FANhyb_icon17073412_s.1.g00001.1 FANhyb_icon17086314_s.1.g00001.1 FANhyb_icon17095296_o.1.g00001.1 FANhyb_icon17112348_r.1.g00001.1 FANhyb_icon17122823_r.1.g00001.1 FANhyb_icon17128425_s.1.g00001.1 FANhyb_icon17129909_o.1.g00001.1 FANhyb_icon17130821_s.1.g00001.1 FANhyb_icon17131267_o.1.g00001.1 FANhyb_icon17138377_o.1.g00001.1 FANhyb_icon17150505_r.1.g00001.1 FANhyb_icon17156199_s.1.g00001.1 FANhyb_icon17158237_s.1.g00001.1 FANhyb_icon17174027_s.1.g00001.1 FANhyb_icon17190012_o.1.g00001.1 FANhyb_icon17202062_o.1.g00001.1 FANhyb_icon17215944_o.1.g00001.1 FANhyb_icon17217898_o.1.g00001.1 FANhyb_icon17223432_s.1.g00001.1 FANhyb_icon17232512_o.1.g00001.1 FANhyb_icon17248680_r.1.g00001.1 FANhyb_icon17259548_o.1.g00001.1 FANhyb_icon17268882_s.1.g00001.1
FANhyb_icon17268884_s.1.g00001.1 FANhyb_icon17270062_o.1.g00001.1 FANhyb_icon17278956_s.1.g00001.1 FANhyb_icon17280084_s.1.g00001.1 FANhyb_icon17293782_o.1.g00001.1 FANhyb_icon17297332_o.1.g00001.1 FANhyb_icon17302476_s.1.g00001.1 FANhyb_icon17315214_s.1.g00001.1 FANhyb_icon17315216_s.1.g00001.1 FANhyb_icon17317784_o.1.g00001.1 FANhyb_icon17323170_s.1.g00001.1 FANhyb_icon17333398_s.1.g00001.1 FANhyb_icon17333930_s.1.g00001.1 FANhyb_icon17334684_o.1.g00001.1 FANhyb_icon17338458_r.1.g00001.1 FANhyb_icon17346346_o.1.g00001.1 FANhyb_icon17354870_s.1.g00001.1 FANhyb_icon17360344_o.1.g00001.1 FANhyb_icon17389848_s.1.g00001.1 FANhyb_icon17408080_s.1.g00001.1 FANhyb_icon17412674_s.1.g00001.1 FANhyb_icon17413294_r.1.g00001.1 FANhyb_icon17422698_s.1.g00001.1 FANhyb_icon17452622_r.1.g00001.1 FANhyb_icon17460108_o.1.g00001.1
FANhyb_icon17462534_o.1.g00001.1 FANhyb_icon17467678_o.1.g00001.1 FANhyb_icon17469748_s.1.g00001.1 FANhyb_icon17478848_s.1.g00001.1 FANhyb_icon17479710_o.1.g00001.1 FANhyb_icon17479798_s.1.g00001.1 FANhyb_icon17484986_s.1.g00001.1 FANhyb_icon17494758_o.1.g00001.1 FANhyb_icon17497632_r.1.g00001.1 FANhyb_icon17501642_o.1.g00001.1 FANhyb_icon17509161_o.1.g00001.1 FANhyb_icon17523005_r.1.g00001.1 FANhyb_icon17523007_r.1.g00001.1 FANhyb_icon17528779_o.1.g00001.1 FANhyb_icon17529767_o.1.g00001.1 FANhyb_icon17545313_o.1.g00001.1 FANhyb_icon17548973_o.1.g00001.1 FANhyb_icon17555799_o.1.g00001.1 FANhyb_icon17568295_s.1.g00001.1 FANhyb_icon17573595_s.1.g00001.1 FANhyb_icon17584555_s.1.g00001.1 FANhyb_icon17585223_s.1.g00001.1 FANhyb_icon17591909_s.1.g00001.1 FANhyb_icon17607889_o.1.g00001.1 FANhyb_icon17607889_o.1.g00002.1
FANhyb_icon17611337_s.1.g00001.1 FANhyb_icon17623617_s.1.g00001.1 FANhyb_icon17630811_s.1.g00001.1 FANhyb_icon17630813_s.1.g00001.1 FANhyb_icon17632663_o.1.g00001.1 FANhyb_icon17648175_o.1.g00001.1 FANhyb_icon17651323_o.1.g00001.1 FANhyb_icon17670117_s.1.g00002.1 FANhyb_icon17676477_s.1.g00001.1 FANhyb_icon17676479_s.1.g00001.1 FANhyb_icon17696059_o.1.g00001.1 FANhyb_icon17696059_o.1.g00002.1 FANhyb_icon17697755_o.1.g00001.1 FANhyb_icon17715767_o.1.g00001.1 FANhyb_icon17720111_o.1.g00001.1 FANhyb_icon17722569_o.1.g00001.1 FANhyb_icon17723009_o.1.g00001.1 FANhyb_icon17729451_o.1.g00001.1 FANhyb_icon17733817_s.1.g00001.1 FANhyb_icon17740771_r.1.g00001.1 FANhyb_icon17747935_s.1.g00001.1 FANhyb_icon17747937_s.1.g00001.1 FANhyb_icon17763789_o.1.g00001.1 FANhyb_icon17763789_o.1.g00002.1 FANhyb_icon17766475_o.1.g00001.1
FANhyb_icon17769737_s.1.g00001.1 FANhyb_icon17787791_o.1.g00001.1 FANhyb_icon17788059_o.1.g00001.1 FANhyb_icon17791065_s.1.g00001.1 FANhyb_icon17792135_s.1.g00001.1 FANhyb_icon17809833_o.1.g00001.1 FANhyb_icon17824519_o.1.g00001.1 FANhyb_icon17829691_s.1.g00001.1 FANhyb_icon17839451_o.1.g00001.1 FANhyb_icon17852379_s.1.g00001.1 FANhyb_icon17864239_o.1.g00001.1 FANhyb_icon17867807_o.1.g00001.1 FANhyb_icon17888047_s.1.g00001.1 FANhyb_icon17888507_o.1.g00002.1 FANhyb_icon17891111_r.1.g00001.1 FANhyb_icon17896775_s.1.g00001.1 FANhyb_icon17899459_s.1.g00001.1 FANhyb_icon17900603_s.1.g00001.1 FANhyb_icon17901731_s.1.g00001.1 FANhyb_icon17909519_s.1.g00001.1 FANhyb_icon17910349_o.1.g00001.1 FANhyb_icon17911773_s.1.g00001.1 FANhyb_icon17927711_s.1.g00001.1 FANhyb_icon17931105_s.1.g00001.1 FANhyb_icon17933459_r.1.g00001.1
FANhyb_icon17933459_r.1.g00002.1 FANhyb_icon17936097_o.1.g00001.1 FANhyb_icon17939049_s.1.g00001.1 FANhyb_icon17941757_o.1.g00001.1 FANhyb_icon17950939_s.1.g00001.1 FANhyb_icon17957561_s.1.g00001.1 FANhyb_icon17960841_s.1.g00001.1 FANhyb_icon17967321_r.1.g00001.1 FANhyb_icon17972775_o.1.g00001.1 FANhyb_icon17979081_r.1.g00001.1 FANhyb_icon17981241_s.1.g00001.1 FANhyb_icon17986559_s.1.g00001.1 FANhyb_icon17989405_o.1.g00001.1 FANhyb_icon17997629_s.1.g00001.1 FANhyb_icon18007297_s.1.g00001.1 FANhyb_icon18016345_s.1.g00001.1 FANhyb_icon18019929_s.1.g00001.1 FANhyb_icon18023333_s.1.g00001.1 FANhyb_icon18028699_s.1.g00001.1 FANhyb_icon18031949_s.1.g00001.1 FANhyb_icon18033205_s.1.g00001.1 FANhyb_icon18033779_o.1.g00001.1 FANhyb_icon18046601_s.1.g00001.1 FANhyb_icon18050151_s.1.g00001.1 FANhyb_icon18051021_s.1.g00001.1
FANhyb_icon18059783_o.1.g00001.1 FANhyb_icon18064933_o.1.g00001.1 FANhyb_icon18066519_o.1.g00001.1 FANhyb_icon18069125_s.1.g00001.1 FANhyb_icon18070621_o.1.g00001.1 FANhyb_icon18076175_s.1.g00001.1 FANhyb_icon18076351_o.1.g00001.1 FANhyb_icon18076615_o.1.g00001.1 FANhyb_icon18083585_s.1.g00001.1 FANhyb_icon18084039_s.1.g00001.1 FANhyb_icon18084749_s.1.g00001.1 FANhyb_icon18085319_s.1.g00001.1 FANhyb_icon18089107_o.1.g00001.1 FANhyb_icon18096007_o.1.g00001.1 FANhyb_icon18105217_s.1.g00001.1 FANhyb_icon18109383_o.1.g00001.1 FANhyb_icon18122129_r.1.g00001.1 FANhyb_icon18122189_s.1.g00001.1 FANhyb_icon18123617_s.1.g00001.1 FANhyb_icon18132233_o.1.g00001.1 FANhyb_icon18132421_s.1.g00001.1 FANhyb_icon18133173_r.1.g00001.1 FANhyb_icon18136377_s.1.g00001.1 FANhyb_icon18143367_s.1.g00001.1 FANhyb_icon18143619_s.1.g00001.1
FANhyb_icon18146355_r.1.g00001.1 FANhyb_icon18148175_s.1.g00001.1 FANhyb_icon18153099_s.1.g00001.1 FANhyb_icon18153667_s.1.g00001.1 FANhyb_icon18157813_s.1.g00001.1 FANhyb_icon18157815_s.1.g00001.1 FANhyb_icon18166929_o.1.g00001.1 FANhyb_icon18177527_o.1.g00001.1 FANhyb_icon18180965_s.1.g00001.1 FANhyb_icon18185763_s.1.g00001.1 FANhyb_icon18189113_r.1.g00001.1 FANhyb_icon18192323_s.1.g00001.1 FANhyb_icon18200931_s.1.g00001.1 FANhyb_icon18208555_o.1.g00001.1 FANhyb_icon18208875_s.1.g00001.1 FANhyb_icon18209677_o.1.g00001.1 FANhyb_icon18220211_s.1.g00001.1 FANhyb_icon18226417_o.1.g00001.1 FANhyb_icon18227005_s.1.g00001.1 FANhyb_icon18236073_s.1.g00001.1 FANhyb_icon18238005_s.1.g00001.1 FANhyb_icon18250845_s.1.g00001.1 FANhyb_icon18250847_s.1.g00001.1 FANhyb_icon18257557_s.1.g00001.1 FANhyb_icon18262821_s.1.g00001.1

Regulon: FANhyb_rscf00000750.1.g00003.1 targets
